Organism: Mixia osmundae IAM 14324. Proteins placed by automatic annotation (unreviewed entries).

Sub-pathway: N(2)-acetyl-L-ornithine from L-glutamate
Step 1 of 4: amino-acid N-acetyltransferase (EC 2.3.1.1). Genes: Mo06371 (E5Q_06371, G7EA08)
  L-glutamate + acetyl-CoA = N-acetyl-L-glutamate + CoA + H(+) [RHEA:24292]
Step 1 of 4: amino-acid N-acetyltransferase (EC 2.3.1.1); glutamate N-acetyltransferase (EC 2.3.1.35). Genes: Mo03436 (E5Q_03436, G7E1Q5)
  L-glutamate + acetyl-CoA = N-acetyl-L-glutamate + CoA + H(+) [RHEA:24292]
  N(2)-acetyl-L-ornithine + L-glutamate = N-acetyl-L-glutamate + L-ornithine [RHEA:15349]

Not placed at a step:
Other members. Genes: Mo00761 (E5Q_00761, G7DU54), Mo03318 (E5Q_03318, G7E1D7), Mo03940 (E5Q_03940, G7E382)

Pathway: L-arginine biosynthesis (amino-acid biosynthesis) in Mixia osmundae IAM 14324.
